EMBL GEMs Photorhabdus temperata subsp thracensis DSM 15199: Aromatic Compounds Degradation, B Ketoadipate pathway
Organism: Photorhabdus temperata subsp thracensis DSM 15199
5 reactions and 2 genes.
The model file names no subsystems; reactions are grouped by the subsystem or pathway that their identifiers have in BiGG, VMH, KEGG or MetaCyc, so a group may be only a fragment of its pathway.

1. Protocatechuate 3 4 dioxygenase, EC 1.13.11.3
   O2 + 3,4-Dihydroxybenzoate -> 2 H+ + Cis,cis-Butadiene-1,2,4-tricarboxylate  (cytosol)

2. MUCCY kt, EC 5.5.1.2
   H+ + Cis,cis-Butadiene-1,2,4-tricarboxylate -> 4-Carboxymuconolactone  (cytosol)

3. 4CMLCL kt, EC 4.1.1.44
   H+ + 4-Carboxymuconolactone -> CO2 + 5-Oxo-4,5-dihydrofuran-2-acetate  (cytosol)
   Genes: WP_046973874.1

4. 3-oxoadipate enol-lactone hydrolase, EC 3.1.1.24
   H2O + 5-Oxo-4,5-dihydrofuran-2-acetate -> H+ + 3-Oxoadipate  (cytosol)
   Genes: WP_046975032.1

5. 3-oxoadipate CoA-transferase, EC 2.8.3.6
   Succinyl-CoA + 3-Oxoadipate -> 3-Oxoadipyl-CoA + Succinate  (cytosol)

Genes: WP_046973874.1, WP_046975032.1